Gonadotropin-releasing hormone receptor (Gnrhr, UniProt P30969)

Organism: Rattus norvegicus

Function:
Receptor for gonadotropin releasing hormone (GnRH) that mediates the action of GnRH to stimulate the secretion of the gonadotropic hormones luteinizing hormone (LH) and follicle-stimulating hormone (FSH). This receptor mediates its action by association with G-proteins that activate a phosphatidylinositol-calcium second messenger system.

Regulation:
Progonadoliberin-1 activates (+) Gonadotropin-releasing hormone receptor
Gonadotropin-releasing hormone receptor activates (+) Guanine nucleotide-binding protein subunit alpha-11
Gonadotropin-releasing hormone receptor activates (+) Guanine nucleotide-binding protein alpha